Pathway: Aminoacyl-tRNA biosynthesis - Acinetobacter guillouiae
KEGG pathway agu00970
Organism: Acinetobacter guillouiae (Prokaryotes > Bacteria > other Gammaproteobacteria > Acinetobacter)
Derived from the reference map by orthology, which does not show that the pathway is active here.
Class: Genetic Information Processing > Translation

## Reactions
  L-Tyrosine => L-Tyrosyl-tRNA(Tyr). ATP + L-Tyrosine + tRNA(Tyr) <=> AMP + Diphosphate + L-Tyrosyl-tRNA(Tyr) (R02918, EC 6.1.1.1). Catalysed by tyrosyl-tRNA synthetase: tyrS (AS4_00080).
  L-Alanine => L-Alanyl-tRNA. ATP + L-Alanine + tRNA(Ala) <=> AMP + Diphosphate + L-Alanyl-tRNA (R03038, EC 6.1.1.7). Catalysed by alanyl-tRNA synthetase: alaS (AS4_18040).
  L-Arginine => L-Arginyl-tRNA(Arg). ATP + L-Arginine + tRNA(Arg) <=> AMP + Diphosphate + L-Arginyl-tRNA(Arg) (R03646, EC 6.1.1.19). Catalysed by arginyl-tRNA synthetase: argS (AS4_42000).
  L-Asparaginyl-tRNA(Asn) => L-Aspartyl-tRNA(Asn). L-Asparaginyl-tRNA(Asn) + L-Glutamate + Orthophosphate + ADP <=> L-Aspartyl-tRNA(Asn) + L-Glutamine + ATP + H2O (R04212, EC 6.3.5.6). Catalysed by aspartyl-tRNA(Asn)/glutamyl-tRNA(Gln) amidotransferase subunit A: gatA (AS4_32860); aspartyl-tRNA(Asn)/glutamyl-tRNA(Gln) amidotransferase subunit B: gatB (AS4_32870); aspartyl-tRNA(Asn)/glutamyl-tRNA(Gln) amidotransferase subunit C: gatC (AS4_32850).
  L-Cysteine => L-Cysteinyl-tRNA(Cys). ATP + L-Cysteine + tRNA(Cys) <=> AMP + Diphosphate + L-Cysteinyl-tRNA(Cys) (R03650, EC 6.1.1.16). Catalysed by cysteinyl-tRNA synthetase: cysS (AS4_27320).
  L-Glutamine => Glutaminyl-tRNA. ATP + L-Glutamine + tRNA(Gln) <=> AMP + Diphosphate + Glutaminyl-tRNA (R03652, EC 6.1.1.18). Catalysed by glutaminyl-tRNA synthetase: glnS (AS4_23400).
  Glutaminyl-tRNA => L-Glutamyl-tRNA(Gln). Glutaminyl-tRNA + L-Glutamate + Orthophosphate + ADP <=> L-Glutamyl-tRNA(Gln) + L-Glutamine + ATP + H2O (R03905, EC 6.3.5.7). Catalysed by aspartyl-tRNA(Asn)/glutamyl-tRNA(Gln) amidotransferase subunit A: gatA; aspartyl-tRNA(Asn)/glutamyl-tRNA(Gln) amidotransferase subunit B: gatB; aspartyl-tRNA(Asn)/glutamyl-tRNA(Gln) amidotransferase subunit C: gatC.
  Glycine => Glycyl-tRNA(Gly). ATP + Glycine + tRNA(Gly) <=> AMP + Diphosphate + Glycyl-tRNA(Gly) (R03654, EC 6.1.1.14). Catalysed by glycyl-tRNA synthetase alpha chain: glyQ (AS4_03950); glycyl-tRNA synthetase beta chain: glyS (AS4_03940).
  L-Histidine => L-Histidyl-tRNA(His). ATP + L-Histidine + tRNA(His) <=> AMP + Diphosphate + L-Histidyl-tRNA(His) (R03655, EC 6.1.1.21). Catalysed by histidyl-tRNA synthetase: hisS (AS4_38050).
  L-Isoleucine => L-Isoleucyl-tRNA(Ile). ATP + L-Isoleucine + tRNA(Ile) <=> AMP + Diphosphate + L-Isoleucyl-tRNA(Ile) (R03656, EC 6.1.1.5). Catalysed by isoleucyl-tRNA synthetase: ileS (AS4_00400).
  L-Leucine => L-Leucyl-tRNA. ATP + L-Leucine + tRNA(Leu) <=> AMP + Diphosphate + L-Leucyl-tRNA (R03657, EC 6.1.1.4). Catalysed by leucyl-tRNA synthetase: leuS (AS4_38200).
  L-Lysine => L-Lysyl-tRNA. ATP + L-Lysine + tRNA(Lys) <=> AMP + Diphosphate + L-Lysyl-tRNA (R03658, EC 6.1.1.6). Catalysed by lysyl-tRNA synthetase, class II: lysS (AS4_32580).
  L-Methionine => L-Methionyl-tRNA. ATP + L-Methionine + tRNA(Met) <=> AMP + Diphosphate + L-Methionyl-tRNA (R03659, EC 6.1.1.10). Catalysed by methionyl-tRNA synthetase: metG (AS4_36430).
  L-Methionyl-tRNA + 10-Formyltetrahydrofolate <=> Tetrahydrofolate + N-Formylmethionyl-tRNA (R03940, EC 2.1.2.9). Catalysed by methionyl-tRNA formyltransferase: fmt (AS4_00260).
  L-Phenylalanine => L-Phenylalanyl-tRNA(Phe). ATP + L-Phenylalanine + tRNA(Phe) <=> AMP + Diphosphate + L-Phenylalanyl-tRNA(Phe) (R03660, EC 6.1.1.20). Catalysed by phenylalanyl-tRNA synthetase alpha chain: pheS (AS4_07190); phenylalanyl-tRNA synthetase beta chain: pheT (AS4_07200).
  L-Proline => L-Prolyl-tRNA(Pro). ATP + L-Proline + tRNA(Pro) <=> AMP + Diphosphate + L-Prolyl-tRNA(Pro) (R03661, EC 6.1.1.15). Catalysed by prolyl-tRNA synthetase: proS (AS4_36230).
  L-Serine => L-Seryl-tRNA(Ser). ATP + L-Serine + tRNA(Ser) <=> AMP + Diphosphate + L-Seryl-tRNA(Ser) (R03662, EC 6.1.1.11). Catalysed by seryl-tRNA synthetase: serS (AS4_10080).
  L-Threonine => L-Threonyl-tRNA(Thr). ATP + L-Threonine + tRNA(Thr) <=> AMP + Diphosphate + L-Threonyl-tRNA(Thr) (R03663, EC 6.1.1.3). Catalysed by threonyl-tRNA synthetase: thrS (AS4_07030).
  L-Tryptophan => L-Tryptophanyl-tRNA(Trp). ATP + L-Tryptophan + tRNA(Trp) <=> AMP + Diphosphate + L-Tryptophanyl-tRNA(Trp) (R03664, EC 6.1.1.2). Catalysed by tryptophanyl-tRNA synthetase: trpS (AS4_32570).
  L-Valine => L-Valyl-tRNA(Val). ATP + L-Valine + tRNA(Val) <=> AMP + Diphosphate + L-Valyl-tRNA(Val) (R03665, EC 6.1.1.9). Catalysed by valyl-tRNA synthetase: valS (AS4_09850).
  L-Aspartate => L-Aspartyl-tRNA(Asp). tRNA(Asp) + L-Aspartate + ATP <=> L-Aspartyl-tRNA(Asp) + Diphosphate + AMP (R05577, EC 6.1.1.12). Catalysed by aspartyl-tRNA synthetase: aspS (AS4_06820).
  L-Glutamate => L-Glutamyl-tRNA(Glu). tRNA(Glu) + L-Glutamate + ATP <=> L-Glutamyl-tRNA(Glu) + Diphosphate + AMP (R05578, EC 6.1.1.17). Catalysed by glutamyl-tRNA synthetase: gltX (AS4_40560).
  L-Serine => L-Seryl-tRNA(Sec). ATP + L-Serine + tRNA(Sec) <=> AMP + Diphosphate + L-Seryl-tRNA(Sec) (R08218, EC 6.1.1.11). Catalysed by seryl-tRNA synthetase: serS.

## Other genes on the map
  AS4_t0690: tRNA-Arg [K14219]
  AS4_t0520: tRNA-Asp [K14221]
  AS4_t0560: tRNA-Asp [K14221]
  AS4_t0290: tRNA Cys [K14222]
  AS4_t0620: tRNA His [K14226]
  AS4_t0010: tRNA-Ile [K14227]
  AS4_t0600: tRNA-Ile [K14227]
  AS4_t0060: tRNA Tyr [K14236]
